# MDP0000235313 targets (part 3 of 3)

Organism: Malus domestica
Source: PlantRegMap
Method: promoter scan with the factor's binding motif, no further support

Genes with the motif in their promoter, continued:
MDP0000322329, MDP0000322330, MDP0000322466, MDP0000322504, MDP0000322619, MDP0000322841, MDP0000323095, MDP0000323106, MDP0000323291, MDP0000323330, MDP0000323356, MDP0000323425, MDP0000323668, MDP0000324175, MDP0000324381, MDP0000325082, MDP0000325334, MDP0000325406, MDP0000325723, MDP0000325746, MDP0000325786, MDP0000326332, MDP0000326719, MDP0000326727, MDP0000326826,
MDP0000327126, MDP0000327382, MDP0000328195, MDP0000328588, MDP0000328589, MDP0000328601, MDP0000329192, MDP0000329846, MDP0000330032, MDP0000330033, MDP0000330429, MDP0000330776, MDP0000331172, MDP0000331380, MDP0000331764, MDP0000332308, MDP0000333140, MDP0000333266, MDP0000333421, MDP0000333494, MDP0000333744, MDP0000334305, MDP0000334381, MDP0000334395, MDP0000334454,
MDP0000334473, MDP0000334474, MDP0000334585, MDP0000334586, MDP0000335132, MDP0000335952, MDP0000336062, MDP0000336174, MDP0000336432, MDP0000336433, MDP0000336576, MDP0000336599, MDP0000336843, MDP0000336861, MDP0000336864, MDP0000336867, MDP0000336888, MDP0000337743, MDP0000338365, MDP0000338846, MDP0000339274, MDP0000339332, MDP0000339588, MDP0000339689, MDP0000340565,
MDP0000340624, MDP0000340776, MDP0000341021, MDP0000341357, MDP0000341784, MDP0000341930, MDP0000342113, MDP0000342451, MDP0000342589, MDP0000342635, MDP0000342671, MDP0000343239, MDP0000343864, MDP0000344348, MDP0000344678, MDP0000345605, MDP0000345985, MDP0000346031, MDP0000346172, MDP0000346219, MDP0000346532, MDP0000346808, MDP0000347125, MDP0000347332, MDP0000348003,
MDP0000348616, MDP0000348817, MDP0000348923, MDP0000349101, MDP0000349342, MDP0000349437, MDP0000349581, MDP0000349684, MDP0000349802, MDP0000350229, MDP0000350902, MDP0000351362, MDP0000351497, MDP0000351513, MDP0000351627, MDP0000351717, MDP0000352025, MDP0000352140, MDP0000352480, MDP0000352731, MDP0000352877, MDP0000353180, MDP0000353547, MDP0000353778, MDP0000354047,
MDP0000354392, MDP0000354431, MDP0000354440, MDP0000354559, MDP0000354621, MDP0000354635, MDP0000354666, MDP0000354758, MDP0000354792, MDP0000355128, MDP0000355410, MDP0000355530, MDP0000355657, MDP0000355975, MDP0000356032, MDP0000356203, MDP0000356224, MDP0000356970, MDP0000357077, MDP0000357126, MDP0000357718, MDP0000357760, MDP0000357836, MDP0000357921, MDP0000358034,
MDP0000358364, MDP0000358866, MDP0000358971, MDP0000359005, MDP0000359055, MDP0000360170, MDP0000360526, MDP0000360720, MDP0000360830, MDP0000361342, MDP0000361347, MDP0000361449, MDP0000361550, MDP0000361584, MDP0000362296, MDP0000362360, MDP0000362758, MDP0000362852, MDP0000362974, MDP0000363200, MDP0000364205, MDP0000364206, MDP0000364397, MDP0000364721, MDP0000365444,
MDP0000365663, MDP0000366843, MDP0000366981, MDP0000367711, MDP0000367740, MDP0000368098, MDP0000368225, MDP0000368233, MDP0000369361, MDP0000369910, MDP0000370611, MDP0000370612, MDP0000372527, MDP0000372535, MDP0000373103, MDP0000373126, MDP0000373251, MDP0000373295, MDP0000373848, MDP0000373890, MDP0000374881, MDP0000376155, MDP0000376407, MDP0000376600, MDP0000376827,
MDP0000376952, MDP0000377084, MDP0000377105, MDP0000377232, MDP0000378275, MDP0000378591, MDP0000378930, MDP0000378945, MDP0000379735, MDP0000379813, MDP0000380269, MDP0000383765, MDP0000383866, MDP0000384265, MDP0000384846, MDP0000384932, MDP0000385140, MDP0000385176, MDP0000386504, MDP0000386726, MDP0000387483, MDP0000389147, MDP0000389902, MDP0000390650, MDP0000391743,
MDP0000392194, MDP0000392251, MDP0000392540, MDP0000395261, MDP0000395867, MDP0000396030, MDP0000396627, MDP0000396778, MDP0000397164, MDP0000397367, MDP0000397638, MDP0000398446, MDP0000398623, MDP0000398639, MDP0000398757, MDP0000399190, MDP0000399495, MDP0000400108, MDP0000400371, MDP0000400817, MDP0000401001, MDP0000401219, MDP0000402429, MDP0000402781, MDP0000402954,
MDP0000403091, MDP0000403124, MDP0000403352, MDP0000403994, MDP0000404832, MDP0000405151, MDP0000405563, MDP0000406016, MDP0000406020, MDP0000406536, MDP0000407802, MDP0000408273, MDP0000408297, MDP0000408462, MDP0000408509, MDP0000408730, MDP0000408787, MDP0000410663, MDP0000411575, MDP0000411586, MDP0000411897, MDP0000412469, MDP0000413382, MDP0000413760, MDP0000413974,
MDP0000413999, MDP0000414235, MDP0000414607, MDP0000414895, MDP0000415407, MDP0000415408, MDP0000415439, MDP0000415733, MDP0000415972, MDP0000417617, MDP0000417686, MDP0000417690, MDP0000418187, MDP0000418193, MDP0000418263, MDP0000418416, MDP0000418846, MDP0000418925, MDP0000419029, MDP0000419196, MDP0000419660, MDP0000419945, MDP0000420172, MDP0000420392, MDP0000420578,
MDP0000421679, MDP0000421959, MDP0000422409, MDP0000422473, MDP0000422652, MDP0000423329, MDP0000423722, MDP0000424205, MDP0000424398, MDP0000424620, MDP0000425394, MDP0000425942, MDP0000425955, MDP0000426029, MDP0000426097, MDP0000426372, MDP0000427071, MDP0000428602, MDP0000429215, MDP0000430242, MDP0000430527, MDP0000430897, MDP0000431106, MDP0000431203, MDP0000431239,
MDP0000431281, MDP0000431306, MDP0000431602, MDP0000431807, MDP0000431977, MDP0000432904, MDP0000433188, MDP0000433548, MDP0000433881, MDP0000434333, MDP0000434391, MDP0000434539, MDP0000435007, MDP0000435938, MDP0000436064, MDP0000437664, MDP0000437676, MDP0000438728, MDP0000439245, MDP0000439248, MDP0000440599, MDP0000440839, MDP0000441088, MDP0000441190, MDP0000441758,
MDP0000442867, MDP0000443824, MDP0000445589, MDP0000445821, MDP0000446222, MDP0000446336, MDP0000446400, MDP0000446534, MDP0000446928, MDP0000447157, MDP0000447570, MDP0000448621, MDP0000448896, MDP0000449309, MDP0000449345, MDP0000450042, MDP0000450601, MDP0000450994, MDP0000451242, MDP0000451696, MDP0000452189, MDP0000452572, MDP0000453139, MDP0000453144, MDP0000453207,
MDP0000453272, MDP0000453458, MDP0000453800, MDP0000454047, MDP0000455157, MDP0000455611, MDP0000456271, MDP0000456821, MDP0000457057, MDP0000457509, MDP0000457862, MDP0000458331, MDP0000459010, MDP0000459378, MDP0000460020, MDP0000460288, MDP0000460309, MDP0000460433, MDP0000460504, MDP0000461150, MDP0000461299, MDP0000461300, MDP0000461431, MDP0000461555, MDP0000462091,
MDP0000462149, MDP0000462161, MDP0000462686, MDP0000462801, MDP0000462997, MDP0000463259, MDP0000463307, MDP0000463489, MDP0000463624, MDP0000463780, MDP0000463846, MDP0000464633, MDP0000464755, MDP0000464941, MDP0000465276, MDP0000465513, MDP0000466331, MDP0000466386, MDP0000467030, MDP0000467241, MDP0000467244, MDP0000467778, MDP0000468887, MDP0000469533, MDP0000470064,
MDP0000470590, MDP0000470685, MDP0000470693, MDP0000471520, MDP0000474481, MDP0000475939, MDP0000476097, MDP0000476444, MDP0000477371, MDP0000477774, MDP0000478139, MDP0000478512, MDP0000478954, MDP0000479549, MDP0000480031, MDP0000480299, MDP0000481097, MDP0000481590, MDP0000481698, MDP0000482184, MDP0000484325, MDP0000485007, MDP0000485534, MDP0000485866, MDP0000486046,
MDP0000486156, MDP0000486790, MDP0000487296, MDP0000487384, MDP0000487738, MDP0000488066, MDP0000488071, MDP0000488101, MDP0000488713, MDP0000488955, MDP0000489578, MDP0000491119, MDP0000491872, MDP0000492244, MDP0000492744, MDP0000493215, MDP0000493644, MDP0000493881, MDP0000494715, MDP0000494995, MDP0000495673, MDP0000495754, MDP0000495793, MDP0000495887, MDP0000497073,
MDP0000497543, MDP0000497724, MDP0000499050, MDP0000499187, MDP0000499282, MDP0000499467, MDP0000499527, MDP0000499658, MDP0000499840, MDP0000500080, MDP0000500336, MDP0000500732, MDP0000501204, MDP0000501226, MDP0000501238, MDP0000501447, MDP0000501474, MDP0000501526, MDP0000502284, MDP0000502378, MDP0000503661, MDP0000503959, MDP0000504125, MDP0000504145, MDP0000505168,
MDP0000505282, MDP0000505386, MDP0000505481, MDP0000505483, MDP0000506248, MDP0000506346, MDP0000506697, MDP0000506825, MDP0000507805, MDP0000507853, MDP0000507917, MDP0000507934, MDP0000508614, MDP0000508809, MDP0000509087, MDP0000509120, MDP0000509190, MDP0000509428, MDP0000510890, MDP0000511968, MDP0000512381, MDP0000512400, MDP0000513876, MDP0000514035, MDP0000514445,
MDP0000514812, MDP0000515865, MDP0000516194, MDP0000516578, MDP0000516991, MDP0000517914, MDP0000518272, MDP0000518347, MDP0000519168, MDP0000519214, MDP0000519234, MDP0000519630, MDP0000519742, MDP0000520421, MDP0000520489, MDP0000520536, MDP0000520696, MDP0000520923, MDP0000521416, MDP0000522643, MDP0000522860, MDP0000522996, MDP0000523010, MDP0000523942, MDP0000523959,
MDP0000524262, MDP0000524677, MDP0000524742, MDP0000525527, MDP0000525626, MDP0000525980, MDP0000527580, MDP0000527667, MDP0000527973, MDP0000528470, MDP0000528775, MDP0000528870, MDP0000528906, MDP0000529313, MDP0000529688, MDP0000530786, MDP0000530789, MDP0000530864, MDP0000531454, MDP0000531557, MDP0000532342, MDP0000532631, MDP0000533332, MDP0000533370, MDP0000534490,
MDP0000534564, MDP0000534942, MDP0000535983, MDP0000536292, MDP0000536759, MDP0000536797, MDP0000536815, MDP0000537022, MDP0000537549, MDP0000538042, MDP0000538720, MDP0000538912, MDP0000539579, MDP0000540243, MDP0000541640, MDP0000541757, MDP0000541780, MDP0000541805, MDP0000542367, MDP0000542539, MDP0000542633, MDP0000543312, MDP0000543445, MDP0000543592, MDP0000543627,
MDP0000543696, MDP0000543964, MDP0000544795, MDP0000545129, MDP0000545379, MDP0000545581, MDP0000546108, MDP0000546454, MDP0000547266, MDP0000548065, MDP0000548287, MDP0000548529, MDP0000548560, MDP0000549101, MDP0000549292, MDP0000550122, MDP0000551467, MDP0000551496, MDP0000551921, MDP0000552080, MDP0000552995, MDP0000553864, MDP0000553908, MDP0000555175, MDP0000555484,
MDP0000556306, MDP0000556407, MDP0000556427, MDP0000556487, MDP0000557431, MDP0000558221, MDP0000559105, MDP0000560112, MDP0000560970, MDP0000561057, MDP0000561150, MDP0000561875, MDP0000562257, MDP0000563591, MDP0000563616, MDP0000563698, MDP0000563899, MDP0000565177, MDP0000565195, MDP0000565693, MDP0000566450, MDP0000566593, MDP0000566643, MDP0000567073, MDP0000567826,
MDP0000568274, MDP0000568825, MDP0000568928, MDP0000569169, MDP0000569492, MDP0000570859, MDP0000571121, MDP0000571945, MDP0000571954, MDP0000572781, MDP0000572931, MDP0000573176, MDP0000573178, MDP0000573228, MDP0000573665, MDP0000573751, MDP0000573835, MDP0000574459, MDP0000574982, MDP0000575170, MDP0000577455, MDP0000577872, MDP0000578218, MDP0000579198, MDP0000580435,
MDP0000580803, MDP0000581262, MDP0000581661, MDP0000581822, MDP0000581831, MDP0000582841, MDP0000582958, MDP0000584172, MDP0000584432, MDP0000585340, MDP0000585860, MDP0000585915, MDP0000586415, MDP0000586873, MDP0000588069, MDP0000588168, MDP0000588230, MDP0000588595, MDP0000589403, MDP0000589518, MDP0000589864, MDP0000592944, MDP0000593249, MDP0000593790, MDP0000593991,
MDP0000594906, MDP0000594960, MDP0000595295, MDP0000595966, MDP0000596287, MDP0000596289, MDP0000596598, MDP0000596988, MDP0000597190, MDP0000597222, MDP0000598183, MDP0000599603, MDP0000599845, MDP0000602139, MDP0000602146, MDP0000604089, MDP0000604702, MDP0000605712, MDP0000605825, MDP0000606495, MDP0000606583, MDP0000606998, MDP0000607330, MDP0000607436, MDP0000607841,
MDP0000607972, MDP0000608203, MDP0000608985, MDP0000609235, MDP0000609820, MDP0000610242, MDP0000610716, MDP0000612130, MDP0000612264, MDP0000612909, MDP0000613304, MDP0000614064, MDP0000614098, MDP0000614959, MDP0000615281, MDP0000616396, MDP0000616831, MDP0000617021, MDP0000617311, MDP0000617417, MDP0000617604, MDP0000617779, MDP0000617956, MDP0000617984, MDP0000618921,
MDP0000619099, MDP0000619236, MDP0000619436, MDP0000619821, MDP0000619897, MDP0000620422, MDP0000620459, MDP0000620549, MDP0000621193, MDP0000621365, MDP0000621545, MDP0000621904, MDP0000622177, MDP0000622600, MDP0000622728, MDP0000623220, MDP0000623346, MDP0000623632, MDP0000623851, MDP0000624583, MDP0000624780, MDP0000625181, MDP0000625647, MDP0000625989, MDP0000626334,
MDP0000627178, MDP0000627599, MDP0000628052, MDP0000628105, MDP0000628330, MDP0000628484, MDP0000628931, MDP0000629527, MDP0000629768, MDP0000630691, MDP0000631128, MDP0000632215, MDP0000632685, MDP0000632951, MDP0000633194, MDP0000633462, MDP0000633537, MDP0000633820, MDP0000634609, MDP0000634630, MDP0000636085, MDP0000636177, MDP0000636632, MDP0000637142, MDP0000637728,
MDP0000638725, MDP0000640034, MDP0000640496, MDP0000640726, MDP0000640923, MDP0000641719, MDP0000643281, MDP0000643415, MDP0000643943, MDP0000643957, MDP0000646566, MDP0000646858, MDP0000647267, MDP0000647620, MDP0000647791, MDP0000648250, MDP0000649664, MDP0000649673, MDP0000649912, MDP0000650389, MDP0000650965, MDP0000651617, MDP0000652278, MDP0000652348, MDP0000652722,
MDP0000653125, MDP0000653461, MDP0000653472, MDP0000653525, MDP0000653526, MDP0000653678, MDP0000653877, MDP0000654951, MDP0000655892, MDP0000656663, MDP0000656903, MDP0000657055, MDP0000657423, MDP0000658449, MDP0000658623, MDP0000658649, MDP0000658686, MDP0000659511, MDP0000659790, MDP0000660290, MDP0000660702, MDP0000661138, MDP0000661831, MDP0000662097, MDP0000662999,
MDP0000663105, MDP0000663480, MDP0000663500, MDP0000663723, MDP0000663954, MDP0000666211, MDP0000666817, MDP0000666916, MDP0000667375, MDP0000667377, MDP0000667895, MDP0000668065, MDP0000668129, MDP0000668135, MDP0000668137, MDP0000668138, MDP0000668260, MDP0000668419, MDP0000669016, MDP0000669078, MDP0000669809, MDP0000670457, MDP0000670559, MDP0000670737, MDP0000670832,
MDP0000670900, MDP0000671726, MDP0000672153, MDP0000672486, MDP0000672573, MDP0000672760, MDP0000673491, MDP0000673779, MDP0000674122, MDP0000674514, MDP0000675460, MDP0000675875, MDP0000676131, MDP0000676168, MDP0000676750, MDP0000676985, MDP0000677023, MDP0000677411, MDP0000677634, MDP0000678218, MDP0000678361, MDP0000678372, MDP0000679401, MDP0000679635, MDP0000679993,
MDP0000680057, MDP0000680417, MDP0000680536, MDP0000680699, MDP0000680893, MDP0000681158, MDP0000682317, MDP0000682445, MDP0000682858, MDP0000682992, MDP0000683044, MDP0000683492, MDP0000683913, MDP0000684823, MDP0000684831, MDP0000685116, MDP0000685160, MDP0000685835, MDP0000686137, MDP0000686454, MDP0000686503, MDP0000687016, MDP0000687034, MDP0000687064, MDP0000687154,
MDP0000687155, MDP0000687362, MDP0000687839, MDP0000688572, MDP0000688643, MDP0000688645, MDP0000688862, MDP0000688928, MDP0000689012, MDP0000689049, MDP0000690358, MDP0000690396, MDP0000690427, MDP0000690931, MDP0000691739, MDP0000692464, MDP0000692555, MDP0000694227, MDP0000694848, MDP0000695104, MDP0000695359, MDP0000695365, MDP0000695501, MDP0000696816, MDP0000696910,
MDP0000696952, MDP0000697140, MDP0000697407, MDP0000697468, MDP0000697477, MDP0000699499, MDP0000699630, MDP0000699888, MDP0000700189, MDP0000700452, MDP0000701272, MDP0000701734, MDP0000701985, MDP0000702290, MDP0000702799, MDP0000703143, MDP0000703640, MDP0000704216, MDP0000704996, MDP0000705325, MDP0000705752, MDP0000706371, MDP0000707092, MDP0000707539, MDP0000707614,
MDP0000707798, MDP0000707914, MDP0000707930, MDP0000708034, MDP0000708692, MDP0000709488, MDP0000710522, MDP0000710761, MDP0000711254, MDP0000711832, MDP0000711904, MDP0000712610, MDP0000712699, MDP0000712707, MDP0000713045, MDP0000713403, MDP0000713412, MDP0000714548, MDP0000714571, MDP0000714762, MDP0000715138, MDP0000715239, MDP0000715244, MDP0000715817, MDP0000716032,
MDP0000716081, MDP0000717000, MDP0000717305, MDP0000718177, MDP0000718790, MDP0000719015, MDP0000719275, MDP0000719559, MDP0000720270, MDP0000721561, MDP0000721663, MDP0000722373, MDP0000722863, MDP0000722905, MDP0000725449, MDP0000725817, MDP0000726012, MDP0000726295, MDP0000728006, MDP0000728095, MDP0000728219, MDP0000728228, MDP0000729076, MDP0000730072, MDP0000730308,
MDP0000730900, MDP0000732207, MDP0000733033, MDP0000735768, MDP0000736035, MDP0000736236, MDP0000736992, MDP0000737128, MDP0000737716, MDP0000738303, MDP0000738572, MDP0000739149, MDP0000739210, MDP0000740144, MDP0000740353, MDP0000740574, MDP0000740648, MDP0000740695, MDP0000742278, MDP0000743523, MDP0000744216, MDP0000744586, MDP0000744614, MDP0000744693, MDP0000744772,
MDP0000744814, MDP0000744832, MDP0000744833, MDP0000744896, MDP0000745312, MDP0000745322, MDP0000745473, MDP0000745681, MDP0000746621, MDP0000747140, MDP0000747225, MDP0000749281, MDP0000750542, MDP0000750544, MDP0000750612, MDP0000752720, MDP0000753637, MDP0000753675, MDP0000754021, MDP0000754267, MDP0000754445, MDP0000755036, MDP0000755351, MDP0000755364, MDP0000755796,
MDP0000755889, MDP0000756650, MDP0000757636, MDP0000757736, MDP0000757883, MDP0000758053, MDP0000758868, MDP0000758919, MDP0000759375, MDP0000759530, MDP0000759612, MDP0000760071, MDP0000761243, MDP0000761794, MDP0000762736, MDP0000763092, MDP0000764121, MDP0000765438, MDP0000765473, MDP0000766466, MDP0000766591, MDP0000767063, MDP0000767171, MDP0000767337, MDP0000767560,
MDP0000767733, MDP0000767961, MDP0000768132, MDP0000768176, MDP0000768644, MDP0000768891, MDP0000769617, MDP0000770037, MDP0000770061, MDP0000770089, MDP0000770156, MDP0000770666, MDP0000770759, MDP0000771573, MDP0000771727, MDP0000772001, MDP0000772371, MDP0000772476, MDP0000772598, MDP0000772832, MDP0000773021, MDP0000773166, MDP0000773481, MDP0000773502, MDP0000773976,
MDP0000774227, MDP0000775188, MDP0000775970, MDP0000777702, MDP0000779773, MDP0000779795, MDP0000780353, MDP0000780459, MDP0000780773, MDP0000781028, MDP0000781460, MDP0000781556, MDP0000782166, MDP0000782892, MDP0000783120, MDP0000783760, MDP0000783824, MDP0000784121, MDP0000784332, MDP0000784608, MDP0000784692, MDP0000785413, MDP0000785513, MDP0000785691, MDP0000786166,
MDP0000786620, MDP0000788062, MDP0000788631, MDP0000789056, MDP0000789132, MDP0000789459, MDP0000789845, MDP0000789873, MDP0000790263, MDP0000790649, MDP0000791215, MDP0000791267, MDP0000792088, MDP0000792536, MDP0000792682, MDP0000793089, MDP0000793302, MDP0000793752, MDP0000794077, MDP0000795160, MDP0000795431, MDP0000795548, MDP0000795573, MDP0000795580, MDP0000795736,
MDP0000795863, MDP0000796252, MDP0000797220, MDP0000797241, MDP0000797451, MDP0000797986, MDP0000798169, MDP0000798289, MDP0000799518, MDP0000799619, MDP0000800317, MDP0000800474, MDP0000800654, MDP0000800974, MDP0000801378, MDP0000801478, MDP0000801537, MDP0000802622, MDP0000802663, MDP0000802806, MDP0000803259, MDP0000803267, MDP0000803726, MDP0000803868, MDP0000804510,
MDP0000804883, MDP0000804928, MDP0000804970, MDP0000805328, MDP0000805547, MDP0000805630, MDP0000805749, MDP0000805790, MDP0000805832, MDP0000806021, MDP0000807011, MDP0000807055, MDP0000807347, MDP0000807553, MDP0000807780, MDP0000807796, MDP0000808281, MDP0000808291, MDP0000810232, MDP0000810896, MDP0000810899, MDP0000811202, MDP0000811981, MDP0000812209, MDP0000813278,
MDP0000813740, MDP0000813995, MDP0000815376, MDP0000816544, MDP0000818374, MDP0000818940, MDP0000819132, MDP0000819523, MDP0000819543, MDP0000820365, MDP0000820780, MDP0000821125, MDP0000821699, MDP0000821787, MDP0000822226, MDP0000822541, MDP0000822558, MDP0000822841, MDP0000822936, MDP0000822959, MDP0000823096, MDP0000823251, MDP0000823925, MDP0000823956, MDP0000824664,
MDP0000824961, MDP0000825285, MDP0000825287, MDP0000825385, MDP0000825701, MDP0000825977, MDP0000825981, MDP0000826005, MDP0000826995, MDP0000827008, MDP0000827624, MDP0000827637, MDP0000827949, MDP0000828287, MDP0000829242, MDP0000829503, MDP0000829925, MDP0000830099, MDP0000830555, MDP0000830882, MDP0000831487, MDP0000831501, MDP0000831931, MDP0000832077, MDP0000832457,
MDP0000833042, MDP0000834632, MDP0000835086, MDP0000835324, MDP0000836141, MDP0000836370, MDP0000836711, MDP0000836784, MDP0000837375, MDP0000837764, MDP0000837997, MDP0000838746, MDP0000839414, MDP0000839822, MDP0000839828, MDP0000839889, MDP0000839921, MDP0000840014, MDP0000841134, MDP0000841913, MDP0000842264, MDP0000842985, MDP0000843015, MDP0000843033, MDP0000843744,
MDP0000843980, MDP0000844093, MDP0000844994, MDP0000846070, MDP0000846147, MDP0000847124, MDP0000847166, MDP0000847956, MDP0000848364, MDP0000848515, MDP0000848538, MDP0000849106, MDP0000849148, MDP0000849174, MDP0000849514, MDP0000849577, MDP0000849696, MDP0000850015, MDP0000850193, MDP0000850802, MDP0000850984, MDP0000851102, MDP0000851479, MDP0000851580, MDP0000851695,
MDP0000851964, MDP0000852204, MDP0000852479, MDP0000852747, MDP0000853274, MDP0000853319, MDP0000853943, MDP0000854535, MDP0000854541, MDP0000854831, MDP0000854949, MDP0000855671, MDP0000856032, MDP0000856242, MDP0000856286, MDP0000856348, MDP0000856775, MDP0000856834, MDP0000857661, MDP0000857666, MDP0000857732, MDP0000858452, MDP0000858936, MDP0000859392, MDP0000859609,
MDP0000859983, MDP0000860226, MDP0000861858, MDP0000861937, MDP0000862091, MDP0000862363, MDP0000862372, MDP0000862430, MDP0000862491, MDP0000862532, MDP0000862557, MDP0000862950, MDP0000863900, MDP0000864452, MDP0000864511, MDP0000864575, MDP0000864626, MDP0000864669, MDP0000864705, MDP0000865084, MDP0000865313, MDP0000865687, MDP0000865896, MDP0000866408, MDP0000866489,
MDP0000866499, MDP0000867915, MDP0000868044, MDP0000868419, MDP0000868562, MDP0000869137, MDP0000869624, MDP0000869939, MDP0000870778, MDP0000870821, MDP0000871016, MDP0000871273, MDP0000871409, MDP0000871689, MDP0000871896, MDP0000871981, MDP0000872139, MDP0000872167, MDP0000872204, MDP0000872301, MDP0000874419, MDP0000875481, MDP0000875522, MDP0000875783, MDP0000875973,
MDP0000878701, MDP0000879656, MDP0000879781, MDP0000880252, MDP0000880838, MDP0000880912, MDP0000881293, MDP0000881763, MDP0000881805, MDP0000881951, MDP0000882029, MDP0000883016, MDP0000883813, MDP0000884053, MDP0000884702, MDP0000884780, MDP0000885435, MDP0000885990, MDP0000886230, MDP0000887328, MDP0000887768, MDP0000888042, MDP0000888429, MDP0000889223, MDP0000889406,
MDP0000889536, MDP0000889776, MDP0000890262, MDP0000890849, MDP0000891103, MDP0000891417, MDP0000891902, MDP0000892557, MDP0000893289, MDP0000894557, MDP0000895151, MDP0000895313, MDP0000895339, MDP0000895488, MDP0000897125, MDP0000898059, MDP0000898327, MDP0000898442, MDP0000898896, MDP0000899407, MDP0000899726, MDP0000899916, MDP0000900422, MDP0000902285, MDP0000902360,
MDP0000903197, MDP0000903338, MDP0000903484, MDP0000903665, MDP0000904290, MDP0000904379, MDP0000905049, MDP0000905253, MDP0000905316, MDP0000905763, MDP0000905924, MDP0000906077, MDP0000908969, MDP0000909888, MDP0000909922, MDP0000909996, MDP0000910706, MDP0000911311, MDP0000911918, MDP0000912081, MDP0000912733, MDP0000913030, MDP0000913123, MDP0000913332, MDP0000914180,
MDP0000914416, MDP0000914598, MDP0000915138, MDP0000915623, MDP0000916409, MDP0000916573, MDP0000917073, MDP0000917074, MDP0000917312, MDP0000917798, MDP0000918060, MDP0000918095, MDP0000918133, MDP0000918514, MDP0000920009, MDP0000920434, MDP0000921515, MDP0000921864, MDP0000921891, MDP0000922136, MDP0000922388, MDP0000922723, MDP0000923127, MDP0000923289, MDP0000923521,
MDP0000924199, MDP0000924219, MDP0000927246, MDP0000927973, MDP0000928127, MDP0000928190, MDP0000928679, MDP0000928741, MDP0000928829, MDP0000929144, MDP0000929304, MDP0000929496, MDP0000930526, MDP0000930575, MDP0000930760, MDP0000930907, MDP0000930925, MDP0000931034, MDP0000931380, MDP0000931873, MDP0000931878, MDP0000932712, MDP0000932888, MDP0000932944, MDP0000933141,
MDP0000935671, MDP0000939108, MDP0000939376, MDP0000940061, MDP0000940312, MDP0000940313, MDP0000940395, MDP0000940496, MDP0000941459, MDP0000941598, MDP0000941863, MDP0000942545, MDP0000942775, MDP0000942905, MDP0000943094, MDP0000943275, MDP0000943296, MDP0000943585, MDP0000945169, MDP0000945492, MDP0000945608, MDP0000945767, MDP0000946378, MDP0000947249, MDP0000947641,
MDP0000947647, MDP0000947744, MDP0000948331, MDP0000948530, MDP0000948645, MDP0000949486, MDP0000949917, MDP0000950137, MDP0000950691, MDP0000951463, MDP0000951568, MDP0000951638, MDP0000951745
